Nucleotide-sugar metabolism in Leuconostoc mesenteroides subsp. mesenteroides ATCC 8293

Class: Carbohydrate metabolism. Proteins placed by automatic annotation (unreviewed entries).

Member: UTP--glucose-1-phosphate uridylyltransferase (EC 2.7.7.9). Genes: LEUM_0599 (Q03YK9)
  alpha-D-glucose 1-phosphate + UTP + H(+) = UDP-alpha-D-glucose + diphosphate [RHEA:19889]
